Organism: Rehaibacterium terrae. Proteins placed by automatic annotation (unreviewed entries).

Member: ribonucleoside-diphosphate reductase (EC 1.17.4.1). Genes: HNQ58_001476 (A0A7W8DE98), HNQ58_001478 (A0A7W8DEM9)
  a 2'-deoxyribonucleoside 5'-diphosphate + [thioredoxin]-disulfide + H2O = a ribonucleoside 5'-diphosphate + [thioredoxin]-dithiol [RHEA:23252]

Pathway: DNA replication (genetic information processing) in Rehaibacterium terrae.
